Organism: Triticum turgidum
Source: MapMan bin assignment (PLAZA 5.0)

Genes assigned to this bin (10):
TRITD5Av1G032220, TRITD5Av1G083910, TRITD1Av1G189070, TRITD5Bv1G030770, TRITD1Bv1G156760, TRITD1Bv1G177690, TRITD2Bv1G070670, TRITD1Av1G171230, TRITD5Bv1G067170, TRITD2Av1G060000

MapMan bin: Chromatin organisation > post-translational histone modification > histone deacetylation > HD1 histone deacetylase family > class-II histone deacetylase
Identifier: 12.3.2.1.2
Parent bin: Chromatin organisation > post-translational histone modification > histone deacetylation > HD1 histone deacetylase family
